Organism: Stenotrophomonas maltophilia K279a, genome GCF_000072485.1 (Gammaproteobacteria); 5 of 5 orthologous groups of one pathway present.

- GcvP1, Glycine cleavage system protein P (pyridoxal-binding), N-terminal domain (COG0403; EC 1.4.4.2): SMLT_RS17035 (WP_005414179.1, 955 aa)
- GcvP2, Glycine cleavage system protein P (pyridoxal-binding), C-terminal domain (COG1003; EC 1.4.4.2): SMLT_RS17035 (WP_005414179.1, 955 aa)
- GcvT, Glycine cleavage system protein T (aminomethyltransferase) (COG0404; EC 2.1.2.10): SMLT_RS17415 (WP_012481037.1, 370 aa)
- GcvH, Glycine cleavage system protein H (lipoate-binding) (COG0509): SMLT_RS17410 (WP_005410701.1, 131 aa)
- Lpd, Dihydrolipoyl dehydrogenase (COG1249; EC 1.8.1.4): SMLT_RS11560 (WP_012480191.1, 564 aa), SMLT_RS15225 (WP_005410273.1, 478 aa), SMLT_RS16450 (WP_012480912.1, 452 aa), SMLT_RS19610 (WP_012481322.1, 602 aa)

Pathway or system: Glycine cleavage.
